A KEGG organism pathway
Organism: Cytobacillus spongiae (Prokaryotes > Bacteria > Bacilli > Cytobacillus)
Derived from the reference map by orthology, which does not show that the pathway is active here.

Reactions:
* Chloroacetaldehyde => Chloroacetic acid. Chloroacetaldehyde + NAD+ + H2O <=> Chloroacetic acid + NADH + H+ (R05286, EC 1.2.1.3). Catalysed by aldehyde dehydrogenase (NAD+): LS684_10745.
* trans-3-Chloro-2-propene-1-ol => trans-3-Chloroallyl aldehyde. trans-3-Chloro-2-propene-1-ol + NAD+ <=> trans-3-Chloroallyl aldehyde + NADH + H+ (R05233, EC 1.1.1.1). Catalysed by acetaldehyde dehydrogenase / alcohol dehydrogenase: adhE (LS684_09625).
* trans-3-Chloroallyl aldehyde => trans-3-Chloroacrylic acid. trans-3-Chloroallyl aldehyde + H2O <=> trans-3-Chloroacrylic acid + 2 H+ (R05237, EC 1.2.1.3). Catalysed by aldehyde dehydrogenase (NAD+): LS684_10745.
* cis-3-Chloro-2-propene-1-ol => cis-3-Chloroallyl aldehyde. cis-3-Chloro-2-propene-1-ol + NAD+ <=> cis-3-Chloroallyl aldehyde + NADH + H+ (R05234, EC 1.1.1.1). Catalysed by acetaldehyde dehydrogenase / alcohol dehydrogenase: adhE.
* cis-3-Chloroallyl aldehyde => cis-3-Chloroacrylic acid. cis-3-Chloroallyl aldehyde + H2O <=> cis-3-Chloroacrylic acid + 2 H+ (R05238, EC 1.2.1.3). Catalysed by aldehyde dehydrogenase (NAD+): LS684_10745.

Compounds on the reference map, across all species:
CO2; Acetyl-CoA; Glyoxylate; Formate; Formaldehyde; Acetaldehyde; Glycolate; Oxalate; 3-Oxopropanoate; CO; Ethylene glycol; Acetylene; Dichloromethane; Ethylene; Ethylene oxide; trans-1,3-Dichloropropene; cis-1,3-Dichloropropene; trans-3-Chloro-2-propene-1-ol; cis-3-Chloro-2-propene-1-ol; trans-3-Chloroallyl aldehyde; trans-3-Chloroacrylic acid; cis-3-Chloroacrylic acid; 1,2-Dichloroethane; 2-Chloroethanol; Chloroacetaldehyde; Chloroacetic acid; Tetrachloroethene; Trichloroethene; trans-1,2-Dichloroethene; cis-1,2-Dichloroethene; Vinyl chloride; Trichloroethanol; TCE epoxide; Dichloroacetate; Trichloroacetate; Chloral; cis-3-Chloroallyl aldehyde; 1,1,1-Trichloroethane; 1,1-Dichloroethane; Chloroethane; Chloroethylene oxide; 2-Hydroxyethyl-CoM; 2-Chloro-2-hydroxyethyl-CoM

The pathway described above: Chloroalkane and chloroalkene degradation - Cytobacillus spongiae
KEGG pathway cspg00625
Class: Metabolism > Xenobiotics biodegradation and metabolism

Related pathways:
* Pyruvate metabolism; Glyoxylate and dicarboxylate metabolism; Methane metabolism
